L-methionine biosynthesis via de novo pathway in Pseudolactococcus reticulitermitis

Class: Amino-acid biosynthesis. Proteins placed by automatic annotation (unreviewed entries).

Sub-pathway: L-homoserine from L-aspartate
Step 1 of 3: aspartate kinase (EC 2.7.2.4). Genes: RsY01_1257 (A0A224X4Q9)
  L-aspartate + ATP = 4-phospho-L-aspartate + ADP [RHEA:23776]
Step 2 of 3: aspartate-semialdehyde dehydrogenase (EC 1.2.1.11). Genes: asd (RsY01_944, A0A224XB18)
  L-aspartate 4-semialdehyde + phosphate + NADP(+) = 4-phospho-L-aspartate + NADPH + H(+) [RHEA:24284]
Step 3 of 3: homoserine dehydrogenase (EC 1.1.1.3). Genes: RsY01_1192 (A0A224XCD9)
  L-homoserine + NADP(+) = L-aspartate 4-semialdehyde + NADPH + H(+) [RHEA:15761]

Sub-pathway: L-methionine from L-homocysteine (MetH route)
Step 1 of 1: methionine synthase (EC 2.1.1.13). Genes: RsY01_827 (A0A224WYL8)
  (6S)-5-methyl-5,6,7,8-tetrahydrofolate + L-homocysteine = (6S)-5,6,7,8-tetrahydrofolate + L-methionine [RHEA:11172]

Sub-pathway: O-acetyl-L-homoserine from L-homoserine
Step 1 of 1: homoserine O-acetyltransferase (EC 2.3.1.31). Genes: metAA (RsY01_974, A0A224XB51)
  L-homoserine + acetyl-CoA = O-acetyl-L-homoserine + CoA [RHEA:13701]
